Vesicle trafficking > ER export trafficking > vesicle tethering > TRAPP-I tethering complex > component TRAPPC1/BET5
Allium sativum, MapMan bin assignment (PLAZA 5.0)

Identifier: 22.1.3.1.1
Parent bin: Vesicle trafficking > ER export trafficking > vesicle tethering > TRAPP-I tethering complex

Genes assigned to this bin (1):
- Asa7G01321
